colanic acid building blocks biosynthesis in Penicillium fuscoglaucum
Subsystem of Pfuscoglaucum (Penicillium-GEMs), a genome-scale metabolic model of Penicillium fuscoglaucum. It holds 7 reactions and 7 genes.
The model file names no subsystems; reactions are grouped by the subsystem or pathway that their identifiers have in BiGG, VMH, KEGG or MetaCyc, so a group may be only a fragment of its pathway.

- D-mannopyranose 6-phosphate ⇌ beta-D-fructofuranose 6-phosphate in the CCO-CYTOSOL. no name ENZRXN-9441, encoded by PfusFM041S030-1g05694.
- alpha-D-glucopyranose 1-phosphate ⇌ D-glucopyranose 6-phosphate in the CCO-CYTOSOL. no name ENZRXN-20005, encoded by PfusFM041S012-1g02928.
- GTP + H+ + alpha-D-mannose 1-phosphate → diphosphate + GDP-alpha-D-mannose in the CCO-CYTOSOL. no name ENZRXN-14244, encoded by PfusFM041S090-2g10814.
- GDP-alpha-D-mannose → GDP-4-dehydro-alpha-D-rhamnose + H2O in the CCO-CYTOSOL. no name ENZRXN-33, encoded by PfusFM041S062-1g09009.
- UTP + alpha-D-glucopyranose 1-phosphate + H+ ⇌ UDP-alpha-D-glucose + diphosphate in the CCO-CYTOSOL. no name ENZRXN-12136, encoded by PfusFM041S008-2g02246.
- 2 NAD+ + UDP-alpha-D-glucose + H2O → 3 H+ + 2 NADH + UDP-alpha-D-glucuronate in the CCO-CYTOSOL. no name ENZRXN-17374, encoded by PfusFM041S011-1g02636.
- UDP-alpha-D-glucose ⇌ UDP-alpha-D-galactose in the CCO-CYTOSOL. no name ENZRXN-6302, encoded by PfusFM041S010-1g02486.